Protoheme biosynthesis in Lysinibacter cavernae

Class: Porphyrin-containing compound metabolism. Proteins placed by automatic annotation (unreviewed entries).

Member: coproporphyrin ferrochelatase (EC 4.99.1.9). Genes: cpfC (FHX76_000835, A0A7X5R031), cpfC (FHX76_002229, A0A7X5R282)
  Fe-coproporphyrin III + 2 H(+) = coproporphyrin III + Fe(2+) [RHEA:49572]
